One subsystem of Path2Models BMID000000142187, a genome-scale metabolic model of Clavibacter michiganensis subsp. nebraskensis NCPPB 2581: 16 reactions and 11 genes.
The model assigns no subsystems; reactions are grouped by the KEGG pathway of their KEGG reaction, so a group may be only a fragment of its pathway. Arrows are two-way because the pipeline did not curate directions.

reaction | equation | compartment | EC | gene rule | PMID
5,10-methylenetetrahydrofolate,NADPH:dUMP C-methyltransferase | H(+) + (6R)-5,10-methylenetetrahydrofolate + dUMP + NADPH <-> dTMP + NADP(+) + (6S)-5,6,7,8-tetrahydrofolate | intracellular | 2.1.1.148 | thyX [CMN_01998] | -
5,10-methylenetetrahydrofolate:NADP+ oxidoreductase | (6R)-5,10-methylenetetrahydrofolate + NADP(+) <-> (6R)-5,10-methenyltetrahydrofolate + NADPH | intracellular | 1.5.1.5 | CMN_RS12245 [CMN_02478] | -
R04326 | H2O + N(1)-(5-phospho-D-ribosyl)glycinamide(1-) + (6R)-5,10-methenyltetrahydrofolate <-> 2 H(+) + N(2)-formyl-N(1)-(5-phospho-D-ribosyl)glycinamide(2-) + (6S)-5,6,7,8-tetrahydrofolate | intracellular | 2.1.2.2 | purN [CMN_02501] | -
10-Formyltetrahydrofolate:5'-phosphoribosylglycinamide formyltransferase | H(+) + N(2)-formyl-N(1)-(5-phospho-D-ribosyl)glycinamide(2-) + (6S)-5,6,7,8-tetrahydrofolate <-> 10-formyltetrahydrofolate(2-) + N(1)-(5-phospho-D-ribosyl)glycinamide(1-) | intracellular | 2.1.2.2 | purN [CMN_02501] or purH [CMN_02500] | -
10-Formyltetrahydrofolate:5'-phosphoribosyl-5-amino-4-imidazolecarboxamide formyltransferase | 10-formyltetrahydrofolate(2-) + 5-amino-1-(5-phospho-D-ribosyl)imidazole-4-carboxamide(2-) <-> 5-formamido-1-(5-phospho-D-ribosyl)imidazole-4-carboxamide(2-) + (6S)-5,6,7,8-tetrahydrofolate | intracellular | 2.1.2.3 | purH [CMN_02500] or purN [CMN_02501] | -
5,10-Methylenetetrahydrofolate:glycine hydroxymethyltransferase | (6R)-5,10-methylenetetrahydrofolate + H2O + glycine <-> L-serine + (6S)-5,6,7,8-tetrahydrofolate | intracellular | 2.1.2.1 | glyA [CMN_02479] or gcvT [CMN_02159] | -
S-aminomethyldihydrolipoylprotein:(6S)-tetrahydrofolate aminomethyltransferase (ammonia-forming) | NH4(+) + dihydrolipoylprotein + (6R)-5,10-methylenetetrahydrofolate <-> (6S)-5,6,7,8-tetrahydrofolate + S(8)-aminomethyldihydrolipoylprotein | intracellular | 2.1.2.10 | gcvT [CMN_02159] or glyA [CMN_02479] | -
10-Formyltetrahydrofolate amidohydrolase | H2O + 10-formyltetrahydrofolate(2-) <-> H(+) + formate + (6S)-5,6,7,8-tetrahydrofolate | intracellular | 3.5.1.10 | purU [CMN_02489] | -
Formate:tetrahydrofolate ligase (ADP-forming) | ATP + formate + (6S)-5,6,7,8-tetrahydrofolate <-> 10-formyltetrahydrofolate(2-) + ADP + phosphate | intracellular | 3.5.4.9, 6.3.4.3 | purH [CMN_02500] or purN [CMN_02501] | -
5,10-Methenyltetrahydrofolate 5-hydrolase (decyclizing) | H2O + (6R)-5,10-methenyltetrahydrofolate <-> H(+) + 10-formyltetrahydrofolate(2-) | intracellular | 3.5.4.9, 6.3.4.3 | CMN_RS12245 [CMN_02478] | -
10-Formyltetrahydrofolate:L-methionyl-tRNA N-formyltransferase | (6S)-5,6,7,8-tetrahydrofolate + N-formylmethionyl-tRNA(fMet) <-> 10-formyltetrahydrofolate(2-) + Met-tRNA(Met) | intracellular | 2.1.2.9 | fmt [CMN_01755] | -
5-Methyltetrahydrofolate:L-homocysteine S-methyltransferase | L-methionine zwitterion + (6S)-5,6,7,8-tetrahydrofolate <-> homocysteine zwitterion + 5-methyltetrahydrofolate(2-) | intracellular | 2.1.1.13, 2.1.1.14 | CMN_RS09990 [CMN_02016] or mmuM [CMN_02795] | -
5,10-Methylenetetrahydrofolate:D-alanine 2-hydroxymethyltransferase | D-alanine zwitterion + (6R)-5,10-methylenetetrahydrofolate + H2O <-> 2-methylserine zwitterion + (6S)-5,6,7,8-tetrahydrofolate | intracellular | 2.1.2.7 | gcvT [CMN_02159] or glyA [CMN_02479] | -
5-Formyltetrahydrofolate cyclo-ligase (ADP-forming) | H(+) + ATP + 5-Formyltetrahydrofolate <-> H(+) + (6R)-5,10-methenyltetrahydrofolate + ADP + phosphate | intracellular | 6.3.3.2 | CMN_RS11820 [CMN_02395] | -
S-Aminomethyldihydrolipoylprotein:(6S)-tetrahydrofolate aminomethyltransferase (ammonia-forming) | H2O + (6R)-5,10-methenyltetrahydrofolate <-> H(+) + 5-Formyltetrahydrofolate | intracellular | 2.1.2.10 | gcvT [CMN_02159] | -
5,10-methylenetetrahydrofolate:NAD+ oxidoreductase | (6R)-5,10-methylenetetrahydrofolate + NAD(+) <-> NADH(2-) + (6R)-5,10-methenyltetrahydrofolate | intracellular | 1.5.1.15, 1.5.1.5 | CMN_RS12245 [CMN_02478] | -

Genes: purN, purH, thyX, glyA, gcvT, purU, CMN_RS12245, CMN_RS11820, fmt, CMN_RS09990, mmuM

Subsystem: One carbon pool by folate